Cobalamin transport and metabolism - Akkermansia glycaniphila
KEGG pathway agl04980
Organism: Akkermansia glycaniphila (Prokaryotes > Bacteria > Verrucomicrobiota > Akkermansia)
Genes are placed on KEGG's reference pathway by orthology. The organism may not use every step.
Class: Organismal Systems > Digestive system

[Interactions and regulation (reference wiring, genes placed by orthology)]
* PYTT_0719 [MMAB] activates Cob(II)alamin by binding.
* Cobamide coenzyme activates PYTT_1455 [MUT]/PYTT_1456 [MUT].
* Cobamide coenzyme binds PYTT_2008 [MMAA].
* PYTT_2008 [MMAA] binds PYTT_1455 [MUT]/PYTT_1456 [MUT].

[Genes]
* PYTT_0719: pduo nterm: atp:cob(i)alamin adenosyltransferase [K00798; EC 2.5.1.17]
* PYTT_2008: lao: lao/ao transport system atpase [K07588; EC 3.6.5.-]
* PYTT_1455: methylmalonyl-coa mutase [K01847; EC 5.4.99.2]
* PYTT_1456: methylmalonyl-coa mutase [K01847; EC 5.4.99.2]
* PYTT_1922: meth: methionine synthase [K00548; EC 2.1.1.13]
